Metabolic network rhea_CRYNJ of Cryptococcus neoformans var. neoformans serotype D (strain JEC21 / ATCC MYA-565) (Filobasidiella neoformans): one group of reactions.

- kynureninase: L-alanine + 3-hydroxyanthranilate + H(+) <=> 3-hydroxy-L-kynurenine + H2O [generic compartment 1]. Genes: CNC03980
- kynureninase: L-alanine + anthranilate + H(+) <=> L-kynurenine + H2O [generic compartment 1]. Genes: CNC03980

Group: Hydrolases: acting on carbon-carbon bonds (EC 3.7)
